Organism: Dioscorea dumetorum
Source: MapMan bin assignment (PLAZA 5.0)

Genes assigned to this bin (4):
DDU512G0161, DDU693G0177, DDU556G0509, DDU774G0014

MapMan bin: Protein modification > phosphorylation > TKL protein kinase superfamily > protein kinase (LRK10-1-like)
Identifier: 18.4.1.20
Parent bin: Protein modification > phosphorylation > TKL protein kinase superfamily
